Polypeptide chain elongation in Glaciibacter psychrotolerans

Class: Protein biosynthesis. Proteins placed by automatic annotation (unreviewed entries).

Other members. Genes: efp (HNR05_000878, A0A7Z0J554)
